One subsystem of EMBL GEMs Planomicrobium glaciei CGMCC 1 6846, a genome-scale metabolic model of Planomicrobium glaciei CGMCC 1 6846: 3 reactions and 6 genes.
The model file names no subsystems; reactions are grouped by the subsystem or pathway that their identifiers have in BiGG, VMH, KEGG or MetaCyc, so a group may be only a fragment of its pathway.

1. Alcohol dehydrogenase  glycerol  NADP, EC 1.1.1.72
   D-Glyceraldehyde + H+ + NADPH → Glycerol + NADP+  (cytosol)
   Genes: WP_074509856.1 or WP_074509874.1

2. Dihydroxyacetone kinase, EC 2.7.1.29
   ATP + Dihydroxyacetone → ADP + Dihydroxyacetone phosphate + H+  (cytosol)
   Genes: WP_036804029.1

3. D-Glyceraldehyde dehydrogenase, EC 1.2.1.3
   D-Glyceraldehyde + H2O + NAD+ → (R)-Glycerate + 2 H+ + NADH  (cytosol)
   Genes: WP_036802080.1 or WP_036802622.1 or WP_074508765.1

Genes: WP_074509856.1, WP_074509874.1, WP_036804029.1, WP_036802080.1, WP_036802622.1, WP_074508765.1

Subsystem: Glycerolipid metabolism